Respiration in Helicobacter trogontum 50960 7
Subsystem of AGORA2 Helicobacter trogontum 50960 7, a genome-scale metabolic model of Helicobacter trogontum 50960 7, version 2.01. It holds 8 reactions and 5 genes.
Reactions are grouped by the subsystem they have in other AGORA2 strains.

1. ATP synthase (four protons for one ATP), periplasmatic (ATPS4pp)
   ADP [cytoplasm] + 4 proton [periplasm] + hydrogenphosphate [cytoplasm] => ATP [cytoplasm] + Water [cytoplasm] + 3 proton [cytoplasm]

2. cytochrome-c oxidase (2 protons) (CYO1b), EC 1.9.3.1
   2 Ferrocytochrome C + 2 proton + 0.5 O2 => 2 Ferricytochrome c + Water  (cytoplasm)
   Genes: C6H30_RS01390 or C6H30_RS01385 or C6H30_RS01380 or C6H30_RS01375

3. cytochrome oxidase bd (ubiquinol-8: 2 protons), periplasmatic (CYTBDpp)
   2 proton [cytoplasm] + 0.5 O2 [cytoplasm] + Ubiquinol-8 [cytoplasm] => Water [cytoplasm] + 2 proton [periplasm] + Ubiquinone-8 [cytoplasm]

4. NADH dehydrogenase (ubiquinone-8 ) (NADH5), EC 1.6.5.3
   proton + Nicotinamide adenine dinucleotide - reduced + Ubiquinone-8 => Nicotinamide adenine dinucleotide + Ubiquinol-8  (cytoplasm)
   Genes: C6H30_RS02615

5. NADH dehydrogenase (ubiquinone-8 & 3.5 protons), periplasmatic (NADH6pp)
   4.5 proton [cytoplasm] + Nicotinamide adenine dinucleotide - reduced [cytoplasm] + Ubiquinone-8 [cytoplasm] => 3.5 proton [periplasm] + Nicotinamide adenine dinucleotide [cytoplasm] + Ubiquinol-8 [cytoplasm]

6. NADH dehydrogenase (demethylmenaquinone-8 & 0 protons) (NADH9), EC 1.6.5.3
   2-Demethylmenaquinone 8 + proton + Nicotinamide adenine dinucleotide - reduced => 2-Demethylmenaquinol 8 + Nicotinamide adenine dinucleotide  (cytoplasm)
   Genes: C6H30_RS02615

7. cytochrome oxidase bd (menaquinol-8: 2 protons), periplasmatic (CYTBD2pp)
   2 proton [cytoplasm] + Menaquinol 8 [cytoplasm] + 0.5 O2 [cytoplasm] => Water [cytoplasm] + 2 proton [periplasm] + Menaquinone 8 [cytoplasm]

8. NADH dehydrogenase (menaquinone-8 & 0 protons) (NADH10), EC 1.6.5.3
   proton + Menaquinone 8 + Nicotinamide adenine dinucleotide - reduced => Menaquinol 8 + Nicotinamide adenine dinucleotide  (cytoplasm)
   Genes: C6H30_RS02615

Genes: C6H30_RS01390, C6H30_RS01385, C6H30_RS01380, C6H30_RS01375, C6H30_RS02615